A KEGG organism pathway
Organism: Pandoraea vervacti (Prokaryotes > Bacteria > Betaproteobacteria > Pandoraea)
Derived from the reference map by orthology, which does not show that the pathway is active here.

Reactions
  Anthraniloyl-CoA => 2-Methylquinolin-4-ol. Anthraniloyl-CoA + 2 Malonyl-CoA <=> 2-Methylquinolin-4-ol + 3 CO2 + 3 CoA (R12049, EC 2.3.1.-). Catalysed by acyl carrier protein: UC34_13650, UC34_13655, UC34_20230.
  Phosphoenolpyruvate <=> 3-Phosphonopyruvate (R00661, EC 5.4.2.9). Catalysed by phosphoenolpyruvate phosphomutase: UC34_07420.
  3-Phosphonopyruvate => Phosphonoacetaldehyde. 3-Phosphonopyruvate <=> Phosphonoacetaldehyde + CO2 (R04053, EC 4.1.1.82). Catalysed by phosphonopyruvate decarboxylase: UC34_07415.

This pathway is Biosynthesis of various antibiotics - Pandoraea vervacti.
KEGG pathway pve00998
Class: Metabolism > Biosynthesis of other secondary metabolites
